FMN biosynthesis in Halopiger aswanensis

Class: Cofactor biosynthesis. Proteins placed by automatic annotation (unreviewed entries).

Sub-pathway: FMN from riboflavin (CTP route)
Step 1 of 1: CTP-dependent riboflavin kinase (EC 2.7.1.161). Genes: ribK (ATJ93_1127, A0A3R7FYD9)
  riboflavin + CTP = CDP + FMN + H(+) [RHEA:25021]
